Lipoprotein biosynthesis (diacylglyceryl transfer) in Erythrobacter mangrovi

Class: Protein modification. Proteins placed by automatic annotation (unreviewed entries).

Member: phosphatidylglycerol--prolipoprotein diacylglyceryl transferase (EC 2.5.1.145). Genes: lgt (HQR01_04625, A0A7D3XQU2)
  L-cysteinyl-[prolipoprotein] + a 1,2-diacyl-sn-glycero-3-phospho-(1'-sn-glycerol) = an S-1,2-diacyl-sn-glyceryl-L-cysteinyl-[prolipoprotein] + sn-glycerol 1-phosphate + H(+) [RHEA:56712]
